7-cyano-7-deazaguanine biosynthesis in Thiomicrorhabdus sediminis

Class: Purine metabolism. Proteins placed by automatic annotation (unreviewed entries).

Member: 6-carboxytetrahydropterin synthase (EC 4.1.2.50). Genes: queD (FE785_04770, A0A4P9K4W0)
  7,8-dihydroneopterin 3'-triphosphate + H2O = 6-carboxy-5,6,7,8-tetrahydropterin + triphosphate + acetaldehyde + 2 H(+) [RHEA:27966]
Member: 7-carboxy-7-deazaguanine synthase (EC 4.3.99.3). Genes: queE (FE785_03345, A0A4P9K5J2)
  6-carboxy-5,6,7,8-tetrahydropterin + H(+) = 7-carboxy-7-carbaguanine + NH4(+) [RHEA:27974]
